Organism: Kordia algicida OT-1. Proteins placed by automatic annotation (unreviewed entries).

Sub-pathway: L-lysine from L-alpha-aminoadipate (fungal route)
Step 3 of 3: saccharopine dehydrogenase (NAD(+), L-lysine-forming) (EC 1.5.1.7). Genes: KAOT1_11306 (A9E3G4)
  L-saccharopine + NAD(+) + H2O = L-lysine + 2-oxoglutarate + NADH + H(+) [RHEA:12440]

Pathway: L-lysine biosynthesis via AAA pathway (amino-acid biosynthesis) in Kordia algicida OT-1.
